Organism: Lotus japonicus
Source: MapMan bin assignment (MapMan store resource 543)

Genes assigned to this bin (1):
- lotjagi5g1v0253100

MapMan bin: RNA processing > RNA modification > snRNA maturation > DSP snRNA processing complex > component DSP2
Identifier: 16.2.3.1.2
Parent bin: RNA processing > RNA modification > snRNA maturation > DSP snRNA processing complex
